One subsystem of EMBL GEMs Aeromonas fluvialis LMG 24681, a genome-scale metabolic model of Aeromonas fluvialis LMG 24681: 12 reactions and 12 genes.
The model file names no subsystems; reactions are grouped by the subsystem or pathway that their identifiers have in BiGG, VMH, KEGG or MetaCyc, so a group may be only a fragment of its pathway.

- 2-Amino-4-hydroxy-6-(erythro-1,2,3-trihydroxypropyl)dihydropteridine triphosphate + 3 H2O → Dihydroneopterin + 2 H+ + 3 Phosphate in the cytosol. Alkaline phosphatase  Dihydroneopterin (EC 3.1.3.1), encoded by WP_042012636.1 or WP_042012637.1.
- Glycolaldehyde + H2O + Nicotinamide adenine dinucleotide → Glycolate + 2 H+ + Nicotinamide adenine dinucleotide - reduced in the cytosol. Glycolaldehyde dehydrogenase (EC 1.2.1.21), no gene assigned.
- 5-Formyltetrahydrofolate + H+ → H2O + 5,10-Methenyltetrahydrofolate in the cytosol. Aminomethyltransferase (EC 2.1.2.10), encoded by WP_042011120.1.
- H2O + 5,10-Methenyltetrahydrofolate ⇌ 10-Formyltetrahydrofolate + H+ in the cytosol. Methenyltetrahydrofolate cyclohydrolase (EC 3.5.4.9), encoded by WP_042009826.1 or WP_042011542.1.
- 10-Formyltetrahydrofolate + H2O → Formate + H+ + 5,6,7,8-Tetrahydrofolate in the cytosol. Formyltetrahydrofolate deformylase (EC 3.5.1.10), encoded by WP_042009770.1.
- ATP + Formate + 5,6,7,8-Tetrahydrofolate → 10-Formyltetrahydrofolate + ADP + Phosphate in the cytosol. Formate-tetrahydrofolate ligase (EC 6.3.4.3), encoded by WP_042009826.1.
- Glycine + Nicotinamide adenine dinucleotide + 5,6,7,8-Tetrahydrofolate → CO2 + 5,10-Methylenetetrahydrofolate + Nicotinamide adenine dinucleotide - reduced + Ammonium in the cytosol. Glycine Cleavage System (EC 2.1.2.10), encoded by WP_042012429.1 and WP_042013248.1 and WP_042013249.1 and WP_042013250.1.
- 5,10-Methylenetetrahydrofolate + Nicotinamide adenine dinucleotide phosphate ⇌ 5,10-Methenyltetrahydrofolate + Nicotinamide adenine dinucleotide phosphate - reduced in the cytosol. Methylenetetrahydrofolate dehydrogenase (NADP) (EC 1.5.1.5), encoded by WP_042009826.1 or WP_042011542.1.
- H2O + 5,10-Methenyltetrahydrofolate → 5-Formyltetrahydrofolate + H+ in the cytosol. Tetrahydrofolate aminomethyltransferase (EC 2.1.2.10), encoded by WP_042012187.1.
- 5,10-Methylenetetrahydrofolate + Nicotinamide adenine dinucleotide → 5,10-Methenyltetrahydrofolate + Nicotinamide adenine dinucleotide - reduced in the cytosol. Methylenetetrahydrofolate dehydrogenase  NAD (EC 1.5.1.15), no gene assigned.
- 2 H+ + 5,10-Methylenetetrahydrofolate + Nicotinamide adenine dinucleotide - reduced → 5-Methyltetrahydrofolate + Nicotinamide adenine dinucleotide in the cytosol. 5,10-methylenetetrahydrofolate reductase (NADH) (EC 1.5.1.20), encoded by WP_005340191.1.
- H+ + 5,10-Methylenetetrahydrofolate + Nicotinamide adenine dinucleotide - reduced → 5-Methyltetrahydrofolate + Nicotinamide adenine dinucleotide in the cytosol. 5,10-methylenetetrahydrofolate reductase (NADH) (EC 1.5.1.20), encoded by WP_005340191.1.

Genes: WP_042012636.1, WP_042012637.1, WP_042011120.1, WP_042009770.1, WP_042009826.1, WP_042012429.1, WP_042013248.1, WP_042013249.1, WP_042013250.1, WP_042011542.1, WP_005340191.1, WP_042012187.1

Subsystem: Folate Metabolism